Lysine degradation - Aggregatibacter aphrophilus W10433
KEGG pathway aaz00310
Organism: Aggregatibacter aphrophilus W10433 (Prokaryotes > Bacteria > other Gammaproteobacteria > Aggregatibacter)
Genes are placed on KEGG's reference pathway by orthology. The organism may not use every step.
Class: Metabolism > Amino acid metabolism

Reactions:
L-Lysine <=> D-Lysine (R00460, EC 5.1.1.10). Catalysed by amino-acid racemase: ADJ80_03080.
[Dihydrolipoyllysine-residue succinyltransferase] S-glutaryldihydrolipoyllysine => Glutaryl-CoA. Glutaryl-CoA + Enzyme N6-(dihydrolipoyl)lysine <=> CoA + [Dihydrolipoyllysine-residue succinyltransferase] S-glutaryldihydrolipoyllysine (R02571, EC 2.3.1.61). Catalysed by 2-oxoglutarate dehydrogenase E2 component (dihydrolipoamide succinyltransferase): ADJ80_06745.
Enzyme N6-(dihydrolipoyl)lysine => Enzyme N6-(lipoyl)lysine. Enzyme N6-(dihydrolipoyl)lysine + NAD+ <=> Enzyme N6-(lipoyl)lysine + NADH + H+ (R07618, EC 1.8.1.4). Catalysed by dihydrolipoyl dehydrogenase: ADJ80_07520.
